Phenylalanine metabolism - Paucilactobacillus oligofermentans
KEGG pathway lol00360
Organism: Paucilactobacillus oligofermentans (Prokaryotes > Bacteria > Bacilli > Paucilactobacillus)
Projected from a reference pathway through KEGG orthologs, so not all of it need apply to this organism.
Class: Metabolism > Amino acid metabolism

[Reactions]
(3S)-3-Hydroxyadipyl-CoA => 3-Oxoadipyl-CoA. (3S)-3-Hydroxyadipyl-CoA + NAD+ <=> 3-Oxoadipyl-CoA + NADH + H+ (R06941, EC 1.1.1.157). Catalysed by 3-hydroxybutyryl-CoA dehydrogenase: LACOL_1403.

[Other genes on the map]
LACOL_0280: Putative glutamyl-tRNA(Gln) amidotransferase subunit
